L-lysine biosynthesis via DAP pathway in Pseudoduganella violacea

Class: Amino-acid biosynthesis. Proteins placed by automatic annotation (unreviewed entries).

Sub-pathway: (S)-tetrahydrodipicolinate from L-aspartate
Step 1 of 4: aspartate kinase (EC 2.7.2.4). Genes: FHS03_001307 (A0A7W5B829)
  L-aspartate + ATP = 4-phospho-L-aspartate + ADP [RHEA:23776]
Step 2 of 4: aspartate-semialdehyde dehydrogenase (EC 1.2.1.11). Genes: asd (FHS03_002024, A0A7W5B9F5)
  L-aspartate 4-semialdehyde + phosphate + NADP(+) = 4-phospho-L-aspartate + NADPH + H(+) [RHEA:24284]
Step 3 of 4: 4-hydroxy-tetrahydrodipicolinate synthase (EC 4.3.3.7). Genes: dapA (FHS03_000648, A0A7W5FSJ4)
  L-aspartate 4-semialdehyde + pyruvate = (2S,4S)-4-hydroxy-2,3,4,5-tetrahydrodipicolinate + H2O + H(+) [RHEA:34171]
Step 4 of 4: 4-hydroxy-tetrahydrodipicolinate reductase (EC 1.17.1.8). Genes: dapB (FHS03_002884, A0A7W5BB15)
  (S)-2,3,4,5-tetrahydrodipicolinate + NADP(+) + H2O = (2S,4S)-4-hydroxy-2,3,4,5-tetrahydrodipicolinate + NADPH + H(+) [RHEA:35331]
  (S)-2,3,4,5-tetrahydrodipicolinate + NAD(+) + H2O = (2S,4S)-4-hydroxy-2,3,4,5-tetrahydrodipicolinate + NADH + H(+) [RHEA:35323]

Sub-pathway: LL-2,6-diaminopimelate from (S)-tetrahydrodipicolinate (succinylase route)
Step 1 of 3: 2,3,4,5-tetrahydropyridine-2,6-dicarboxylate N-succinyltransferase (EC 2.3.1.117). Genes: dapD (FHS03_004399, A0A7W5BDT2)
  (S)-2,3,4,5-tetrahydrodipicolinate + succinyl-CoA + H2O = (S)-2-succinylamino-6-oxoheptanedioate + CoA [RHEA:17325]
Step 3 of 3: succinyl-diaminopimelate desuccinylase (EC 3.5.1.18). Genes: dapE (FHS03_004395, A0A7W5BDP3)
  N-succinyl-(2S,6S)-2,6-diaminopimelate + H2O = (2S,6S)-2,6-diaminopimelate + succinate [RHEA:22608]

Sub-pathway: DL-2,6-diaminopimelate from LL-2,6-diaminopimelate
Step 1 of 1: diaminopimelate epimerase (EC 5.1.1.7). Genes: dapF (FHS03_004989, A0A7W5FWJ4)
  (2S,6S)-2,6-diaminopimelate = meso-2,6-diaminopimelate [RHEA:15393]

Sub-pathway: L-lysine from DL-2,6-diaminopimelate
Step 1 of 1: diaminopimelate decarboxylase (EC 4.1.1.20). Genes: lysA (FHS03_003269, A0A7W5BCB8)
  meso-2,6-diaminopimelate + H(+) = L-lysine + CO2 [RHEA:15101]
